Organism: Candidatus Ruthia endofausta. Proteins placed by automatic annotation (unreviewed entries).

Sub-pathway: L-tryptophan from chorismate
Step 1 of 5: anthranilate synthase (EC 4.1.3.27). Genes: trpE (HUE58_00060, A0A6N0HMR3)
  chorismate + L-glutamine = anthranilate + pyruvate + L-glutamate + H(+) [RHEA:21732]
Step 2 of 5: anthranilate phosphoribosyltransferase (EC 2.4.2.18). Genes: trpD (HUE58_06385, A0A6N0HQY5)
  N-(5-phospho-beta-D-ribosyl)anthranilate + diphosphate = 5-phospho-alpha-D-ribose 1-diphosphate + anthranilate [RHEA:11768]
Step 3 of 5: phosphoribosylanthranilate isomerase (EC 5.3.1.24). Genes: trpF (HUE58_05360, A0A6N0HQC6)
  N-(5-phospho-beta-D-ribosyl)anthranilate = 1-(2-carboxyphenylamino)-1-deoxy-D-ribulose 5-phosphate [RHEA:21540]
Step 4 of 5: indole-3-glycerol-phosphate synthase (EC 4.1.1.48). Genes: trpC (HUE58_04135, A0A6N0HPR2)
  1-(2-carboxyphenylamino)-1-deoxy-D-ribulose 5-phosphate + H(+) = (1S,2R)-1-C-(indol-3-yl)glycerol 3-phosphate + CO2 + H2O [RHEA:23476]
Step 5 of 5: tryptophan synthase (EC 4.2.1.20). Genes: trpB (HUE58_05350, A0A6N0HQA7), trpA (HUE58_05310, A0A6N0HQB9)
  (1S,2R)-1-C-(indol-3-yl)glycerol 3-phosphate + L-serine = D-glyceraldehyde 3-phosphate + L-tryptophan + H2O [RHEA:10532]

Pathway: L-tryptophan biosynthesis (amino-acid biosynthesis) in Candidatus Ruthia endofausta.
